Threonine biosynthesis in Methanoplanus endosymbiosus DSM 3599

Genome GCF_024662215.1 (Euryarchaeota); 1 of 3 orthologous groups present.

- ThrC, Threonine synthase (COG0498; EC 4.2.3.1): L6E24_RS08240 (WP_257741512.1, 400 aa), L6E24_RS14345 (WP_257742627.1, 422 aa)
  O-phospho-L-homoserine + H2O = L-threonine + phosphate
Not found in this genome: ThrB (COG0083), SrkA (COG2334)
